# Nicotinate and nicotinamide metabolism - Marinobacter adhaerens
KEGG pathway mad00760
Organism: Marinobacter adhaerens (Prokaryotes > Bacteria > other Gammaproteobacteria > Marinobacter)
Derived from the reference map by orthology, which does not show that the pathway is active here.
Class: Metabolism > Metabolism of cofactors and vitamins

[NAD biosynthesis, aspartate => quinolinate => NAD (module M00115, complete in this genome)]
1. L-Aspartate => Iminoaspartate. L-Aspartate + Oxygen <=> Iminoaspartate + Hydrogen peroxide (R00481, EC 1.4.3.16). Catalysed by L-aspartate oxidase: nadB (HP15_774).
2. Iminoaspartate => Quinolinate. Quinolinate + 2 H2O + Orthophosphate <=> Iminoaspartate + Glycerone phosphate (R04292, EC 2.5.1.72). Catalysed by quinolinate synthase: HP15_2032.
3. Quinolinate => Nicotinate D-ribonucleotide. Nicotinate D-ribonucleotide + Diphosphate + CO2 <=> Quinolinate + 5-Phospho-alpha-D-ribose 1-diphosphate (R03348, EC 2.4.2.19). Catalysed by nicotinate-nucleotide pyrophosphorylase (carboxylating): nadC (HP15_1305).
4. Nicotinate D-ribonucleotide <=> Deamino-NAD+. ATP + Nicotinate D-ribonucleotide <=> Diphosphate + Deamino-NAD+ (R03005, EC 2.7.7.18). Catalysed by nicotinate-nucleotide adenylyltransferase: HP15_602.
5. Deamino-NAD+ => NAD+. ATP + Deamino-NAD+ + L-Glutamine + H2O <=> AMP + Diphosphate + NAD+ + L-Glutamate (R00257, EC 6.3.5.1). Catalysed by NAD+ synthase (glutamine-hydrolysing): HP15_525.

[Further reactions]
Maleamate => Maleic acid. Maleic acid + Ammonia <=> Maleamate + H2O (R03540, EC 3.5.1.107). Catalysed by maleamate amidohydrolase: HP15_2601.
Succinate semialdehyde => Succinate. Succinate semialdehyde + NAD+ + H2O <=> Succinate + NADH + H+ (R00713, EC 1.2.1.16). Catalysed by succinate-semialdehyde dehydrogenase / glutarate-semialdehyde dehydrogenase: HP15_2020, HP15_3404.
Succinate semialdehyde => Succinate. Succinate semialdehyde + NADP+ + H2O <=> Succinate + NADPH + H+ (R00714, EC 1.2.1.16, 1.2.1.79). Catalysed by succinate-semialdehyde dehydrogenase / glutarate-semialdehyde dehydrogenase: HP15_2020, HP15_3404.
Nicotinate D-ribonucleotide => Nicotinate D-ribonucleoside. Nicotinate D-ribonucleotide + H2O <=> Nicotinate D-ribonucleoside + Orthophosphate (R03346, EC 3.1.3.5). Catalysed by 5'/3'-nucleotidase: HP15_1279.
Deamino-NAD+ => Nicotinate D-ribonucleotide. Deamino-NAD+ + H2O <=> AMP + Nicotinate D-ribonucleotide (R03004, EC 3.6.1.22, 3.6.1.9). Catalysed by NAD+ diphosphatase: nudC (HP15_801); nucleoside triphosphate diphosphatase: HP15_792.
NAD+ => Nicotinamide D-ribonucleotide. NAD+ + H2O <=> AMP + Nicotinamide D-ribonucleotide (R00103, EC 3.6.1.22, 3.6.1.9). Catalysed by NAD+ diphosphatase: nudC; nucleoside triphosphate diphosphatase: HP15_792.
Nicotinamide D-ribonucleotide <=> NAD+. ATP + Nicotinamide D-ribonucleotide <=> Diphosphate + NAD+ (R00137, EC 2.7.7.18). Catalysed by nicotinate-nucleotide adenylyltransferase: HP15_602.
NAD+ => NADP+. ATP + NAD+ <=> ADP + NADP+ (R00104, EC 2.7.1.23). Catalysed by NAD+ kinase: ppnK (HP15_1060).
NAD+ <=> NADP+. NADPH + NAD+ <=> NADP+ + NADH (R00112, EC 1.6.1.1). Catalysed by NAD(P) transhydrogenase: sthA (HP15_2245).
NAD+ => Nicotinamide. NAD+ + Histone N6-acetyl-L-lysine + H2O <=> Nicotinamide + Histone-L-lysine + O-Acetyl-ADP-ribose + H+ (R10633, EC 2.3.1.286). Catalysed by NAD-dependent protein deacetylase/lipoamidase: HP15_2552.
NAD+ => Nicotinamide. NAD+ + Protein N6-acetyl-L-lysine + H2O <=> Nicotinamide + Protein lysine + O-Acetyl-ADP-ribose + H+ (R10634, EC 2.3.1.286). Catalysed by NAD-dependent protein deacetylase/lipoamidase: HP15_2552.
NAD+ <=> NADP+. NADPH + NAD+ + H+ <=> NADP+ + NADH + H+ (R13176, EC 7.1.1.1). Catalysed by proton-translocating NAD(P)+ transhydrogenase subunit alpha: pntA (HP15_3599); proton-translocating NAD(P)+ transhydrogenase subunit beta: pntB (HP15_3600).
Nicotinamide D-ribonucleotide => Nicotinate D-ribonucleotide. Nicotinamide D-ribonucleotide + H2O <=> Nicotinate D-ribonucleotide + Ammonia (R02322, EC 3.5.1.42). Catalysed by nicotinamide-nucleotide amidase: HP15_1046.
Nicotinamide D-ribonucleotide => Nicotinamide-beta-riboside. Nicotinamide D-ribonucleotide + H2O <=> Nicotinamide-beta-riboside + Orthophosphate (R02323, EC 3.1.3.5). Catalysed by 5'/3'-nucleotidase: HP15_1279.

[Compounds on the reference map, across all species]
NAD+; NADP+; Pyruvate; Succinate; L-Aspartate; Glycerone phosphate; Fumarate; Nicotinamide; Propanoate; Succinate semialdehyde; Nicotinate; 4-Aminobutanoate; Nicotinamide D-ribonucleotide; Nicotine; Deamino-NAD+; 2,3-Dimethylmaleate; 6-Hydroxynicotinate; (S)-6-Hydroxynicotine; 2,5-Dihydroxypyridine; Nicotinate D-ribonucleotide; 6-Hydroxypseudooxynicotine; Maleic acid; Maleamate; Methylitaconate; 1-Methylnicotinamide; 2-Methyleneglutarate; (R)-6-Hydroxynicotine; 2,6-Dihydroxypyridine; Nicotinamide-beta-riboside; 2,3,6-Trihydroxypyridine; (2R,3S)-2,3-Dimethylmalate; Quinolinate; 6-Oxo-1,4,5,6-tetrahydronicotinate; Nicotinurate; Iminoaspartate; Nicotinate D-ribonucleoside; N1-Methyl-2-pyridone-5-carboxamide; N1-Methyl-4-pyridone-5-carboxamide; 1-Methylpyrrolinium; 2,6-Dihydroxynicotinate; 2,6-Dihydroxypseudooxynicotine; 4-Methylaminobutyrate; 2,6-Dihydroxy-N-methylmyosmine; Blue pigment; 2-Formylglutarate; (R)-Nicotine; (S)-2-(Hydroxymethyl)glutarate; N-Formylmaleamic acid; 4-Oxo-1-(3-pyridyl)-1-butanone; 3-Succinoylpyridine; 6-Hydroxy-3-succinoylpyridine; Pseudooxynicotine; 3,3'-Bipyridine-2,2',5,5',6,6'-hexol; 5-(N-Methyl-4,5-dihydro-1H-pyrrol-2-yl)pyridin-2-ol; N-Methylmyosmine

[Modules complete in this genome]
NAD biosynthesis, aspartate => quinolinate => NAD (M00115)

[Related pathways]
Citrate cycle (TCA cycle); Alanine, aspartate and glutamate metabolism; Tryptophan metabolism; Pyruvate metabolism; C5-Branched dibasic acid metabolism
